Solute transport > carrier-mediated transport > DMT superfamily > NST-TPT group > nucleotide sugar transporter (GONST1/2/3/4)
Ananas comosus, MapMan bin assignment (PLAZA 5.0)

Identifier: 24.2.1.1.4
Parent bin: Solute transport > carrier-mediated transport > DMT superfamily > NST-TPT group

Genes assigned to this bin (3):
- Aco000479
- Aco022414
- LOC109721617 (GDP-mannose transporter GONST3)
